# Histidine metabolism - Acidovorax facilis
KEGG pathway afac00340
Organism: Acidovorax facilis (Prokaryotes > Bacteria > Betaproteobacteria > Acidovorax)
Genes are placed on KEGG's reference pathway by orthology. The organism may not use every step.
Only part of this genome's gene assignments is listed here.
Class: Metabolism > Amino acid metabolism

## Histidine biosynthesis, PRPP => histidine (module M00026, complete in this genome)
1) 5-Phospho-alpha-D-ribose 1-diphosphate <=> 1-(5-Phospho-D-ribosyl)-ATP. 1-(5-Phospho-D-ribosyl)-ATP + Diphosphate <=> ATP + 5-Phospho-alpha-D-ribose 1-diphosphate (R01071, EC 2.4.2.17). Catalysed by ATP phosphoribosyltransferase: hisG (ACN9MJ_05265).
2) 1-(5-Phospho-D-ribosyl)-ATP => Phosphoribosyl-AMP. Reaction R04035.
3) Phosphoribosyl-AMP => 5-(5-Phospho-D-ribosylaminoformimino)-1-(5-phosphoribosyl)-imidazole-4-carboxamide. Phosphoribosyl-AMP + H2O <=> 5-(5-Phospho-D-ribosylaminoformimino)-1-(5-phosphoribosyl)-imidazole-4-carboxamide (R04037, EC 3.5.4.19). Catalysed by phosphoribosyl-AMP cyclohydrolase: hisI (ACN9MJ_05325).
4) 5-(5-Phospho-D-ribosylaminoformimino)-1-(5-phosphoribosyl)-imidazole-4-carboxamide => N-(5'-Phospho-D-1'-ribulosylformimino)-5-amino-1-(5''-phospho-D-ribosyl)-4-imidazolecarboxamide. Reaction R04640.
5) N-(5'-Phospho-D-1'-ribulosylformimino)-5-amino-1-(5''-phospho-D-ribosyl)-4-imidazolecarboxamide => D-erythro-1-(Imidazol-4-yl)glycerol 3-phosphate. N-(5'-Phospho-D-1'-ribulosylformimino)-5-amino-1-(5''-phospho-D-ribosyl)-4-imidazolecarboxamide + L-Glutamine <=> D-erythro-1-(Imidazol-4-yl)glycerol 3-phosphate + 1-(5'-Phosphoribosyl)-5-amino-4-imidazolecarboxamide + L-Glutamate (R04558, EC 4.3.2.10). Catalysed by imidazole glycerol-phosphate synthase subunit HisF: hisF (ACN9MJ_05315); imidazole glycerol-phosphate synthase subunit HisH: hisH (ACN9MJ_05305).
6) D-erythro-1-(Imidazol-4-yl)glycerol 3-phosphate => 3-(Imidazol-4-yl)-2-oxopropyl phosphate. Reaction R03457.
7) 3-(Imidazol-4-yl)-2-oxopropyl phosphate <=> L-Histidinol phosphate. Reaction R03243.
8) L-Histidinol phosphate => L-Histidinol. L-Histidinol phosphate + H2O <=> L-Histidinol + Orthophosphate (R03013, EC 3.1.3.15). Catalysed by histidinol-phosphatase: hisN (ACN9MJ_03545).
9) L-Histidinol => L-Histidinal. L-Histidinol + NAD+ <=> L-Histidinal + NADH + H+ (R03012, EC 1.1.1.23). Catalysed by histidinol dehydrogenase: hisD (ACN9MJ_05270).
10) L-Histidinal => L-Histidine. L-Histidinal + H2O + NAD+ <=> L-Histidine + NADH + H+ (R01163, EC 1.1.1.23). Catalysed by histidinol dehydrogenase: hisD.

## Histidine degradation, histidine => N-formiminoglutamate => glutamate (module M00045, partly present)
1) L-Histidine => Urocanate. L-Histidine <=> Urocanate + Ammonia (R01168, EC 4.3.1.3). Catalysed by histidine ammonia-lyase: hutH (ACN9MJ_10780).
2) Urocanate => 4-Imidazolone-5-propanoate. 4-Imidazolone-5-propanoate <=> Urocanate + H2O (R02914, EC 4.2.1.49). Catalysed by urocanate hydratase: hutU (ACN9MJ_10785).
3) 4-Imidazolone-5-propanoate => N-Formimino-L-glutamate. 4-Imidazolone-5-propanoate + H2O <=> N-Formimino-L-glutamate (R02288, EC 3.5.2.7). Catalysed by imidazolonepropionase: hutI (ACN9MJ_10820).
4) N-Formimino-L-glutamate => N-Formyl-L-glutamate. Reaction R02286.
5) N-Formyl-L-glutamate => L-Glutamate. N-Formyl-L-glutamate + H2O <=> Formate + L-Glutamate (R00525, EC 3.5.1.68). Catalysed by N-formylglutamate deformylase: hutG (ACN9MJ_10830).

## Further reactions
  L-Glutamate + L-Cysteine => gamma-L-Glutamyl-L-cysteine. ATP + L-Glutamate + L-Cysteine <=> ADP + Orthophosphate + gamma-L-Glutamyl-L-cysteine (R00894, EC 6.3.2.2). Catalysed by glutamate---cysteine ligase: gshA (ACN9MJ_08420), gshA (ACN9MJ_23400).

## Modules complete in this genome
  Histidine biosynthesis, PRPP => histidine (M00026)
